Metabolic network rhea_PSEAE of Pseudomonas aeruginosa (strain ATCC 15692 / DSM 22644 / CIP 104116 / JCM 14847 / LMG 12228 / 1C / PRS 101 / PAO1): one group of reactions.

- transaldolase: beta-D-fructose 6-phosphate + D-erythrose 4-phosphate <=> D-glyceraldehyde 3-phosphate + D-sedoheptulose 7-phosphate [generic compartment 1]. Genes: tal
- 1-deoxy-D-xylulose-5-phosphate synthase: D-glyceraldehyde 3-phosphate + H(+) + pyruvate <=> CO2 + 1-deoxy-D-xylulose 5-phosphate [generic compartment 1]. Genes: dxs

Group: Transferases: transferring aldehyde or ketonic groups (EC 2.2)
